Fatty Acid Degradation in Bacteroides faecalis
Subsystem of 2447885.3 (emmamglass/ProbioticsAndWomensHealth), a genome-scale metabolic model of Bacteroides faecalis. It holds 6 reactions and 5 genes.
The model file names no subsystems; reactions are grouped by the subsystem or pathway that their identifiers have in BiGG, VMH, KEGG or MetaCyc, so a group may be only a fragment of its pathway.
The model names genes by KEGG entries, such as dml:Dmul_11600. These are probably homologs, not this organism's own genes.

1. Butanoyl-CoA:oxygen 2-oxidoreductase (rxn31412_c), EC 1.3.3.6, 1.3.8.1, 1.3.99.-
   Butyryl-CoA + FAD <-> Crotonyl-CoA + FADH2  (cytosol)
   Genes: dml:Dmul_11600 or laj:A0128_11770 or fnu:FN1424

2. Lauroyl-CoA:(acceptor) 2,3-oxidoreductase (rxn31441_c), EC 1.3.3.6, 1.3.99.-, 1.3.99.13
   (2E)-Dodecenoyl-CoA + FADH2 -> Lauroyl-CoA + FAD  (cytosol)
   Genes: dml:Dmul_11600 or laj:A0128_11770

3. Octanoyl-CoA:oxygen 2-oxidoreductase (rxn31439_c), EC 1.3.3.6, 1.3.99.-, 1.3.99.13
   (2E)-Octenoyl-CoA + FADH2 -> Octanoyl-CoA + FAD  (cytosol)
   Genes: dml:Dmul_11600 or laj:A0128_11770

4. Decanoyl-CoA:(acceptor) 2,3-oxidoreductase (rxn31451_c), EC 1.3.3.6, 1.3.99.-, 1.3.99.13
   (2E)-Decenoyl-CoA + FADH2 -> Decanoyl-CoA + FAD  (cytosol)
   Genes: dml:Dmul_11600 or laj:A0128_11770

5. primary_alcohol:NAD+ oxidoreductase (rxn05871_c), EC 1.1.1.1, 1.1.1.71
   1-Alcohol + NAD <-> NADH + H+ + RCHO  (cytosol)
   Genes: bfr:BF1290

6. Aldehyde:NAD+ oxidoreductase (rxn15053_c), EC 1.2.1.3, 1.2.1.5
   RCHO + H2O + NAD <-> Fatty acid + NADH + 2 H+  (cytosol)
   Genes: sld:T261_0279

Genes: dml:Dmul_11600, laj:A0128_11770, fnu:FN1424, sld:T261_0279, bfr:BF1290